Protein glycosylation in Encephalitozoon cuniculi GB-M1

Class: Protein modification. Proteins placed by automatic annotation (unreviewed entries).

Member: dolichyl-phosphate-mannose--protein mannosyltransferase (EC 2.4.1.109). Genes: ECU02_1300 (Q8SSD9)
  a di-trans,poly-cis-dolichyl beta-D-mannosyl phosphate + L-seryl-[protein] = 3-O-(alpha-D-mannosyl)-L-seryl-[protein] + a di-trans,poly-cis-dolichyl phosphate + H(+) [RHEA:17377]
  a di-trans,poly-cis-dolichyl beta-D-mannosyl phosphate + L-threonyl-[protein] = 3-O-(alpha-D-mannosyl)-L-threonyl-[protein] + a di-trans,poly-cis-dolichyl phosphate + H(+) [RHEA:53396]
Member: dolichyl-phosphate beta-D-mannosyltransferase (EC 2.4.1.83). Genes: ECU04_1060 (Q8SS32)
  a di-trans,poly-cis-dolichyl phosphate + GDP-alpha-D-mannose = a di-trans,poly-cis-dolichyl beta-D-mannosyl phosphate + GDP [RHEA:21184]
